Organism: Francisella tularensis subsp. novicida U112. Proteins placed by automatic annotation (unreviewed entries).

Member: apolipoprotein N-acyltransferase (EC 2.3.1.269). Genes: lnt (FTN_1067, A0Q6T9)
  N-terminal S-1,2-diacyl-sn-glyceryl-L-cysteinyl-[lipoprotein] + a glycerophospholipid = N-acyl-S-1,2-diacyl-sn-glyceryl-L-cysteinyl-[lipoprotein] + a 2-acyl-sn-glycero-3-phospholipid + H(+) [RHEA:48228]

Pathway: lipoprotein biosynthesis (N-acyl transfer) (protein modification) in Francisella tularensis subsp. novicida U112.
